Pyruvate oxidation in Acinetobacter baumannii ATCC 17978-VU

Genome GCF_001593425.2 (Gammaproteobacteria); 6 of 10 orthologous groups present.

- AcoB, Pyruvate/2-oxoglutarate/acetoin dehydrogenase complex, dehydrogenase (E1) component, beta subunit (COG0022; EC 1.2.4.1): AUO97_RS16260 (WP_001133053.1, 339 aa)
  N(6)-[(R)-lipoyl]-L-lysyl-[protein] + pyruvate + H(+) = N(6)-[(R)-S(8)-acetyldihydrolipoyl]-L-lysyl-[protein] + CO2
- AceF, Pyruvate/2-oxoglutarate dehydrogenase complex, dihydrolipoamide acyltransferase (E2) component (COG0508; EC 2.3.1.12): AUO97_RS02495 (WP_000179879.1, 398 aa), AUO97_RS05685 (WP_001166132.1, 662 aa), AUO97_RS16265 (WP_005135315.1, 511 aa)
  N(6)-[(R)-dihydrolipoyl]-L-lysyl-[protein] + acetyl-CoA = N(6)-[(R)-S(8)-acetyldihydrolipoyl]-L-lysyl-[protein] + CoA
- PorG, Pyruvate:ferredoxin oxidoreductase or related 2-oxoacid:ferredoxin oxidoreductase, gamma subunit (COG1014; EC 1.2.7.1): AUO97_RS14350 (WP_005135411.1, 1160 aa)
  2 oxidized [2Fe-2S]-[ferredoxin] + pyruvate + CoA = 2 reduced [2Fe-2S]-[ferredoxin] + acetyl-CoA + CO2 + H(+)
- AcoA, TPP-dependent pyruvate or acetoin dehydrogenase subunit alpha (COG1071; EC 1.2.4.1): AUO97_RS16255 (WP_001177517.1, 320 aa)
  N(6)-[(R)-lipoyl]-L-lysyl-[protein] + pyruvate + H(+) = N(6)-[(R)-S(8)-acetyldihydrolipoyl]-L-lysyl-[protein] + CO2
- AceE, Pyruvate dehydrogenase complex, dehydrogenase (E1) component (COG2609; EC 1.2.4.1): AUO97_RS05690 (WP_000896433.1, 905 aa)
  N(6)-[(R)-lipoyl]-L-lysyl-[protein] + pyruvate + H(+) = N(6)-[(R)-S(8)-acetyldihydrolipoyl]-L-lysyl-[protein] + CO2
- PDC1, TPP-dependent 2-oxoacid decarboxylase, includes indolepyruvate decarboxylase (COG3961; EC 4.1.1.1): AUO97_RS01135 (WP_000469459.1, 573 aa)
  a 2-oxocarboxylate + H(+) = an aldehyde + CO2
Not found in this genome: PorA (COG0674), PorB (COG1013), PorD (COG1144), PflD (COG1882)
